# Predicted complex ATRX-CACNA1D-CHAF1A-CHAF1B
Organism: Homo sapiens
Complex Portal accession: CPX-11929

Components:
1. ATRX (Chromatin remodeler ATRX, UniProt P46100)
2. CACNA1D (Voltage-dependent L-type calcium channel subunit alpha-1D, UniProt Q01668)
3. CHAF1A (Chromatin assembly factor 1 subunit A, UniProt Q13111)
4. CHAF1B (Chromatin assembly factor 1 subunit B, UniProt Q13112)

hu.MAP: huMAP3_01346.1
Evidence: machine learning method evidence used in automatic assertion (ECO:0008004)